# Selenocompound metabolism - Kaustia mangrovi
KEGG pathway kmn00450
Organism: Kaustia mangrovi (Prokaryotes > Bacteria > Alphaproteobacteria > Kaustia)
Genes are placed on KEGG's reference pathway by orthology. The organism may not use every step.
Class: Metabolism > Metabolism of other amino acids

[Reactions]
* L-Selenocysteine => L-Alanine + Hydrogen selenide. L-Selenocysteine + Reduced acceptor <=> Hydrogen selenide + L-Alanine + Acceptor (R03599, EC 4.4.1.16). Catalysed by cysteine desulfurase / selenocysteine lyase: HW532_19900, HW532_21380.
* Selenate => Adenylyl selenate. ATP + Selenate <=> Diphosphate + Adenylyl selenate (R04929, EC 2.7.7.4). Catalysed by sulfate adenylyltransferase: HW532_17350.
* Se-Methyl-L-selenocysteine => Methaneselenol. Se-Methyl-L-selenocysteine + H2O <=> Pyruvate + Ammonia + Methaneselenol (R09366, EC 4.4.1.1). Catalysed by cystathionine gamma-lyase: HW532_20300.
* L-Selenocysteine => L-Selenocystathionine. O-Phosphorylhomoserine + L-Selenocysteine <=> L-Selenocystathionine + Orthophosphate (R04944, EC 2.5.1.48). Catalysed by cystathionine gamma-synthase: HW532_04700.
* L-Selenocystathionine => Selenohomocysteine. L-Selenocystathionine + H2O <=> Selenohomocysteine + Ammonia + Pyruvate (R04941, EC 4.4.1.13). Catalysed by cysteine-S-conjugate beta-lyase: metC (HW532_02730).
* Selenohomocysteine => L-Selenomethionine. Selenohomocysteine + 5-Methyltetrahydropteroyltri-L-glutamate <=> L-Selenomethionine + Tetrahydropteroyltri-L-glutamate (R09365, EC 2.1.1.13, 2.1.1.14). Catalysed by 5-methyltetrahydrofolate--homocysteine methyltransferase: metH (HW532_00785), bmt (HW532_18045), HW532_18080; 5-methyltetrahydropteroyltriglutamate--homocysteine methyltransferase: HW532_00305.
* L-Selenomethionine => Methaneselenol. L-Selenomethionine + H2O <=> Methaneselenol + Ammonia + 2-Oxobutanoate (R04770, EC 4.4.1.1). Catalysed by cystathionine gamma-lyase: HW532_20300.
* L-Selenomethionine => Selenomethionyl-tRNA(Met). ATP + L-Selenomethionine + tRNA(Met) <=> AMP + Diphosphate + Selenomethionyl-tRNA(Met) (R04773, EC 6.1.1.10). Catalysed by methionyl-tRNA synthetase: HW532_01795.
* L-Selenocysteine => L-Selenocystathionine. O-Succinyl-L-homoserine + L-Selenocysteine <=> L-Selenocystathionine + Succinate (R04946, EC 2.5.1.48). Catalysed by cystathionine gamma-synthase: HW532_04700.
* Selenite => Hydrogen selenide. Hydrogen selenide + 3 NADP+ + 3 H2O <=> Selenite + 3 NADPH + 5 H+ (R03596, EC 1.8.1.9). Catalysed by thioredoxin reductase (NADPH): HW532_03250, trxB (HW532_14150).
* Methylselenic acid => Methaneselenol. 2 NADPH + 2 H+ + Methylselenic acid <=> 2 NADP+ + 2 H2O + Methaneselenol (R09372, EC 1.8.1.9). Catalysed by thioredoxin reductase (NADPH): HW532_03250, trxB.
